A KEGG organism pathway
Organism: Magnetococcus marinus (Prokaryotes > Bacteria > other Pseudomonadota > Magnetococcus)
The steps and any description are KEGG's general ones. This genome's genes are matched to them by orthology.

Reaction sequence 1
(1) Acetyl-[acyl-carrier protein] + Malonyl-[acyl-carrier protein] => Acetoacetyl-[acp]. Acetyl-[acyl-carrier protein] + Malonyl-[acyl-carrier protein] <=> Acetoacetyl-[acp] + CO2 + Acyl-carrier protein (R04355, EC 2.3.1.179). Catalysed by 3-oxoacyl-[acyl-carrier-protein] synthase II: Mmc1_1872.
(2) Acetoacetyl-[acp] <=> (3R)-3-Hydroxybutanoyl-[acyl-carrier protein]. (3R)-3-Hydroxybutanoyl-[acyl-carrier protein] + NADP+ <=> Acetoacetyl-[acp] + NADPH + H+ (R04533, EC 1.1.1.100). Catalysed by 3-oxoacyl-[acyl-carrier protein] reductase: Mmc1_1874.
(3) (3R)-3-Hydroxybutanoyl-[acyl-carrier protein] <=> But-2-enoyl-[acyl-carrier protein]. (3R)-3-Hydroxybutanoyl-[acyl-carrier protein] <=> But-2-enoyl-[acyl-carrier protein] + H2O (R04428, EC 4.2.1.59). Catalysed by 3-hydroxyacyl-[acyl-carrier-protein] dehydratase: Mmc1_1850.
(4) But-2-enoyl-[acyl-carrier protein] <=> Butyryl-[acp]. Butyryl-[acp] + NAD+ <=> But-2-enoyl-[acyl-carrier protein] + NADH + H+ (R04429, EC 1.3.1.9). Catalysed by enoyl-[acyl-carrier protein] reductase I: Mmc1_3620; enoyl-[acyl-carrier protein] reductase II: Mmc1_3574. Alternatively: Butyryl-[acp] + NADP+ <=> But-2-enoyl-[acyl-carrier protein] + NADPH + H+ (R04430, EC 1.3.1.10). Catalysed by enoyl-[acyl-carrier protein] reductase I: Mmc1_3620.
(5) Butyryl-[acp] + Malonyl-[acyl-carrier protein] => 3-Oxohexanoyl-[acp]. Butyryl-[acp] + Malonyl-[acyl-carrier protein] <=> 3-Oxohexanoyl-[acp] + CO2 + Acyl-carrier protein (R04952, EC 2.3.1.179). Catalysed by 3-oxoacyl-[acyl-carrier-protein] synthase II: Mmc1_1872.
(6) 3-Oxohexanoyl-[acp] <=> (3R)-3-Hydroxyhexanoyl-[acyl-carrier protein]. (3R)-3-Hydroxyhexanoyl-[acyl-carrier protein] + NADP+ <=> 3-Oxohexanoyl-[acp] + NADPH + H+ (R04953, EC 1.1.1.100). Catalysed by 3-oxoacyl-[acyl-carrier protein] reductase: Mmc1_1874.
(7) (3R)-3-Hydroxyhexanoyl-[acyl-carrier protein] <=> trans-Hex-2-enoyl-[acp]. (3R)-3-Hydroxyhexanoyl-[acyl-carrier protein] <=> trans-Hex-2-enoyl-[acp] + H2O (R04954, EC 4.2.1.59). Catalysed by 3-hydroxyacyl-[acyl-carrier-protein] dehydratase: Mmc1_1850.
(8) trans-Hex-2-enoyl-[acp] <=> Hexanoyl-[acp]. Hexanoyl-[acp] + NAD+ <=> trans-Hex-2-enoyl-[acp] + NADH + H+ (R04955, EC 1.3.1.9). Catalysed by enoyl-[acyl-carrier protein] reductase I: Mmc1_3620; enoyl-[acyl-carrier protein] reductase II: Mmc1_3574. Alternatively: Hexanoyl-[acp] + NADP+ <=> trans-Hex-2-enoyl-[acp] + NADPH + H+ (R04956, EC 1.3.1.10). Catalysed by enoyl-[acyl-carrier protein] reductase I: Mmc1_3620.
(9) Hexanoyl-[acp] + Malonyl-[acyl-carrier protein] => 3-Oxooctanoyl-[acp]. Hexanoyl-[acp] + Malonyl-[acyl-carrier protein] <=> 3-Oxooctanoyl-[acp] + CO2 + Acyl-carrier protein (R04957, EC 2.3.1.179). Catalysed by 3-oxoacyl-[acyl-carrier-protein] synthase II: Mmc1_1872.
(10) 3-Oxooctanoyl-[acp] <=> (3R)-3-Hydroxyoctanoyl-[acyl-carrier protein]. (3R)-3-Hydroxyoctanoyl-[acyl-carrier protein] + NADP+ <=> 3-Oxooctanoyl-[acp] + NADPH + H+ (R04536, EC 1.1.1.100). Catalysed by 3-oxoacyl-[acyl-carrier protein] reductase: Mmc1_1874.
(11) (3R)-3-Hydroxyoctanoyl-[acyl-carrier protein] <=> trans-Oct-2-enoyl-[acp]. (3R)-3-Hydroxyoctanoyl-[acyl-carrier protein] <=> trans-Oct-2-enoyl-[acp] + H2O (R04537, EC 4.2.1.59). Catalysed by 3-hydroxyacyl-[acyl-carrier-protein] dehydratase: Mmc1_1850.
(12) trans-Oct-2-enoyl-[acp] <=> Octanoyl-[acp]. Octanoyl-[acp] + NAD+ <=> trans-Oct-2-enoyl-[acp] + NADH + H+ (R04958, EC 1.3.1.9). Catalysed by enoyl-[acyl-carrier protein] reductase I: Mmc1_3620; enoyl-[acyl-carrier protein] reductase II: Mmc1_3574. Alternatively: Octanoyl-[acp] + NADP+ <=> trans-Oct-2-enoyl-[acp] + NADPH + H+ (R04959, EC 1.3.1.10). Catalysed by enoyl-[acyl-carrier protein] reductase I: Mmc1_3620.
(13) Octanoyl-[acp] + Malonyl-[acyl-carrier protein] => 3-Oxodecanoyl-[acp]. Octanoyl-[acp] + Malonyl-[acyl-carrier protein] <=> 3-Oxodecanoyl-[acp] + CO2 + Acyl-carrier protein (R04960, EC 2.3.1.179). Catalysed by 3-oxoacyl-[acyl-carrier-protein] synthase II: Mmc1_1872.
(14) 3-Oxodecanoyl-[acp] <=> (3R)-3-Hydroxydecanoyl-[acyl-carrier protein]. (3R)-3-Hydroxydecanoyl-[acyl-carrier protein] + NADP+ <=> 3-Oxodecanoyl-[acp] + NADPH (R04534, EC 1.1.1.100). Catalysed by 3-oxoacyl-[acyl-carrier protein] reductase: Mmc1_1874.
(15) (3R)-3-Hydroxydecanoyl-[acyl-carrier protein] <=> trans-Dec-2-enoyl-[acp]. (3R)-3-Hydroxydecanoyl-[acyl-carrier protein] <=> trans-Dec-2-enoyl-[acp] + H2O (R04535, EC 4.2.1.59). Catalysed by 3-hydroxyacyl-[acyl-carrier-protein] dehydratase: Mmc1_1850.
(16) trans-Dec-2-enoyl-[acp] <=> Decanoyl-[acp]. Decanoyl-[acp] + NAD+ <=> trans-Dec-2-enoyl-[acp] + NADH + H+ (R04961, EC 1.3.1.9). Catalysed by enoyl-[acyl-carrier protein] reductase I: Mmc1_3620; enoyl-[acyl-carrier protein] reductase II: Mmc1_3574. Alternatively: Decanoyl-[acp] + NADP+ <=> trans-Dec-2-enoyl-[acp] + NADPH + H+ (R04962, EC 1.3.1.10). Catalysed by enoyl-[acyl-carrier protein] reductase I: Mmc1_3620.
(17) Decanoyl-[acp] + Malonyl-[acyl-carrier protein] => 3-Oxododecanoyl-[acp]. Decanoyl-[acp] + Malonyl-[acyl-carrier protein] <=> 3-Oxododecanoyl-[acp] + CO2 + Acyl-carrier protein (R04963, EC 2.3.1.179). Catalysed by 3-oxoacyl-[acyl-carrier-protein] synthase II: Mmc1_1872.
(18) 3-Oxododecanoyl-[acp] <=> (3R)-3-Hydroxydodecanoyl-[acyl-carrier protein]. (3R)-3-Hydroxydodecanoyl-[acyl-carrier protein] + NADP+ <=> 3-Oxododecanoyl-[acp] + NADPH + H+ (R04964, EC 1.1.1.100). Catalysed by 3-oxoacyl-[acyl-carrier protein] reductase: Mmc1_1874.
(19) (3R)-3-Hydroxydodecanoyl-[acyl-carrier protein] <=> trans-Dodec-2-enoyl-[acp]. (3R)-3-Hydroxydodecanoyl-[acyl-carrier protein] <=> trans-Dodec-2-enoyl-[acp] + H2O (R04965, EC 4.2.1.59). Catalysed by 3-hydroxyacyl-[acyl-carrier-protein] dehydratase: Mmc1_1850.
(20) trans-Dodec-2-enoyl-[acp] <=> Dodecanoyl-[acyl-carrier protein]. Dodecanoyl-[acyl-carrier protein] + NAD+ <=> trans-Dodec-2-enoyl-[acp] + NADH + H+ (R04724, EC 1.3.1.9). Catalysed by enoyl-[acyl-carrier protein] reductase I: Mmc1_3620; enoyl-[acyl-carrier protein] reductase II: Mmc1_3574. Alternatively: Dodecanoyl-[acyl-carrier protein] + NADP+ <=> trans-Dodec-2-enoyl-[acp] + NADPH + H+ (R04725, EC 1.3.1.10). Catalysed by enoyl-[acyl-carrier protein] reductase I: Mmc1_3620.
(21) Dodecanoyl-[acyl-carrier protein] + Malonyl-[acyl-carrier protein] => 3-Oxotetradecanoyl-[acp]. Dodecanoyl-[acyl-carrier protein] + Malonyl-[acyl-carrier protein] <=> 3-Oxotetradecanoyl-[acp] + CO2 + Acyl-carrier protein (R04726, EC 2.3.1.179). Catalysed by 3-oxoacyl-[acyl-carrier-protein] synthase II: Mmc1_1872.
(22) 3-Oxotetradecanoyl-[acp] <=> (3R)-3-Hydroxytetradecanoyl-[acyl-carrier protein]. (3R)-3-Hydroxytetradecanoyl-[acyl-carrier protein] + NADP+ <=> 3-Oxotetradecanoyl-[acp] + NADPH + H+ (R04566, EC 1.1.1.100). Catalysed by 3-oxoacyl-[acyl-carrier protein] reductase: Mmc1_1874.
(23) (3R)-3-Hydroxytetradecanoyl-[acyl-carrier protein] <=> trans-Tetradec-2-enoyl-[acp]. (3R)-3-Hydroxytetradecanoyl-[acyl-carrier protein] <=> trans-Tetradec-2-enoyl-[acp] + H2O (R04568, EC 4.2.1.59). Catalysed by 3-hydroxyacyl-[acyl-carrier-protein] dehydratase: Mmc1_1850.
(24) trans-Tetradec-2-enoyl-[acp] <=> Tetradecanoyl-[acp]. Tetradecanoyl-[acp] + NAD+ <=> trans-Tetradec-2-enoyl-[acp] + NADH + H+ (R04966, EC 1.3.1.9). Catalysed by enoyl-[acyl-carrier protein] reductase I: Mmc1_3620; enoyl-[acyl-carrier protein] reductase II: Mmc1_3574. Alternatively: Tetradecanoyl-[acp] + NADP+ <=> trans-Tetradec-2-enoyl-[acp] + NADPH + H+ (R04967, EC 1.3.1.10). Catalysed by enoyl-[acyl-carrier protein] reductase I: Mmc1_3620.
(25) Tetradecanoyl-[acp] + Malonyl-[acyl-carrier protein] => 3-Oxohexadecanoyl-[acp]. Tetradecanoyl-[acp] + Malonyl-[acyl-carrier protein] <=> 3-Oxohexadecanoyl-[acp] + CO2 + Acyl-carrier protein (R04968, EC 2.3.1.179). Catalysed by 3-oxoacyl-[acyl-carrier-protein] synthase II: Mmc1_1872.
(26) 3-Oxohexadecanoyl-[acp] <=> (3R)-3-Hydroxypalmitoyl-[acyl-carrier protein]. (3R)-3-Hydroxypalmitoyl-[acyl-carrier protein] + NADP+ <=> 3-Oxohexadecanoyl-[acp] + NADPH + H+ (R04543, EC 1.1.1.100). Catalysed by 3-oxoacyl-[acyl-carrier protein] reductase: Mmc1_1874.
(27) (3R)-3-Hydroxypalmitoyl-[acyl-carrier protein] <=> trans-Hexadec-2-enoyl-[acp]. (3R)-3-Hydroxypalmitoyl-[acyl-carrier protein] <=> trans-Hexadec-2-enoyl-[acp] + H2O (R04544, EC 4.2.1.59). Catalysed by 3-hydroxyacyl-[acyl-carrier-protein] dehydratase: Mmc1_1850.
(28) trans-Hexadec-2-enoyl-[acp] <=> Hexadecanoyl-[acp]. Hexadecanoyl-[acp] + NAD+ <=> trans-Hexadec-2-enoyl-[acp] + NADH + H+ (R04969, EC 1.3.1.9). Catalysed by enoyl-[acyl-carrier protein] reductase I: Mmc1_3620; enoyl-[acyl-carrier protein] reductase II: Mmc1_3574. Alternatively: Hexadecanoyl-[acp] + NADP+ <=> trans-Hexadec-2-enoyl-[acp] + NADPH + H+ (R04970, EC 1.3.1.10). Catalysed by enoyl-[acyl-carrier protein] reductase I: Mmc1_3620.

Reaction sequence 2 (genes listed for only part of it)
(1) Acetyl-CoA <=> Malonyl-CoA. ATP + Acetyl-CoA + HCO3- <=> ADP + Orthophosphate + Malonyl-CoA (R00742, EC 6.4.1.2). Catalysed by acetyl-CoA carboxylase, biotin carboxylase subunit: Mmc1_0666; acetyl-CoA carboxylase carboxyl transferase subunit alpha: Mmc1_3222; acetyl-CoA carboxylase carboxyl transferase subunit beta: Mmc1_2330; acetyl-CoA carboxylase biotin carboxyl carrier protein: Mmc1_0667.
(2) Malonyl-CoA => Malonyl-[acyl-carrier protein]. Malonyl-CoA + Acyl-carrier protein <=> CoA + Malonyl-[acyl-carrier protein] (R01626, EC 2.3.1.39). Catalysed by [acyl-carrier-protein] S-malonyltransferase: Mmc1_1875.
(3) From the substrate of step 1: Acetyl-CoA => Acetyl-[acyl-carrier protein]. Reaction R01624. No gene is listed for this step.
(4) Acetyl-[acyl-carrier protein] + Malonyl-[acyl-carrier protein] => Acetoacetyl-[acp]. Reaction R04355 (Mmc1_1872), as in step 1 of reaction sequence 1.
  Alternative to steps 3-4: Acetyl-CoA + Malonyl-[acyl-carrier protein] => Acetoacetyl-[acp]. Acetyl-CoA + Malonyl-[acyl-carrier protein] <=> Acetoacetyl-[acp] + CoA + CO2 (R10707, EC 2.3.1.180). Catalysed by 3-oxoacyl-[acyl-carrier-protein] synthase III: Mmc1_1645.

Further reactions
  Hexadecanoic acid => Palmitoyl-CoA. ATP + Hexadecanoic acid + CoA <=> AMP + Palmitoyl-CoA + Diphosphate (R01280, EC 6.2.1.3). Catalysed by long-chain-fatty-acid---CoA ligase: Mmc1_3555.
  Acyl-[acyl-carrier protein] + Malonyl-[acyl-carrier protein] => 3-Oxoacyl-[acyl-carrier protein]. Acyl-[acyl-carrier protein] + Malonyl-[acyl-carrier protein] <=> 3-Oxoacyl-[acyl-carrier protein] + CO2 + Acyl-carrier protein (R02768, EC 2.3.1.179). Catalysed by 3-oxoacyl-[acyl-carrier-protein] synthase II: Mmc1_1872.
  3-Oxoacyl-[acyl-carrier protein] <=> (3R)-3-Hydroxyacyl-[acyl-carrier protein]. (3R)-3-Hydroxyacyl-[acyl-carrier protein] + NADP+ <=> 3-Oxoacyl-[acyl-carrier protein] + NADPH + H+ (R02767, EC 1.1.1.100). Catalysed by 3-oxoacyl-[acyl-carrier protein] reductase: Mmc1_1874.
  (3R)-3-Hydroxyacyl-[acyl-carrier protein] <=> trans-2,3-Dehydroacyl-[acyl-carrier protein]. (3R)-3-Hydroxyacyl-[acyl-carrier protein] <=> trans-2,3-Dehydroacyl-[acyl-carrier protein] + H2O (R10208, EC 4.2.1.59). Catalysed by 3-hydroxyacyl-[acyl-carrier-protein] dehydratase: Mmc1_1850.
  trans-2,3-Dehydroacyl-[acyl-carrier protein] <=> Acyl-[acyl-carrier protein]. Acyl-[acyl-carrier protein] + NAD+ <=> trans-2,3-Dehydroacyl-[acyl-carrier protein] + NADH + H+ (R01403, EC 1.3.1.9). Catalysed by enoyl-[acyl-carrier protein] reductase I: Mmc1_3620; enoyl-[acyl-carrier protein] reductase II: Mmc1_3574.
  trans-2,3-Dehydroacyl-[acyl-carrier protein] <=> Acyl-[acyl-carrier protein]. Acyl-[acyl-carrier protein] + NADP+ <=> trans-2,3-Dehydroacyl-[acyl-carrier protein] + NADPH + H+ (R01404, EC 1.3.1.10). Catalysed by enoyl-[acyl-carrier protein] reductase I: Mmc1_3620.
  Hexadecanoyl-[acp] + Malonyl-[acyl-carrier protein] => 3-Oxostearoyl-[acp]. Hexadecanoyl-[acp] + Malonyl-[acyl-carrier protein] <=> 3-Oxostearoyl-[acp] + Acyl-carrier protein + CO2 (R07762, EC 2.3.1.179). Catalysed by 3-oxoacyl-[acyl-carrier-protein] synthase II: Mmc1_1872.
  3-Oxostearoyl-[acp] <=> (3R)-3-Hydroxyoctadecanoyl-[acyl-carrier protein]. 3-Oxostearoyl-[acp] + NADPH + H+ <=> (3R)-3-Hydroxyoctadecanoyl-[acyl-carrier protein] + NADP+ (R07763, EC 1.1.1.100). Catalysed by 3-oxoacyl-[acyl-carrier protein] reductase: Mmc1_1874.
  (3R)-3-Hydroxyoctadecanoyl-[acyl-carrier protein] <=> (2E)-Octadecenoyl-[acp]. (3R)-3-Hydroxyoctadecanoyl-[acyl-carrier protein] <=> (2E)-Octadecenoyl-[acp] + H2O (R07764, EC 2.3.1.-, 4.2.1.-). Catalysed by 3-hydroxyacyl-[acyl-carrier-protein] dehydratase: Mmc1_1850.
  (2E)-Octadecenoyl-[acp] <=> Octadecanoyl-[acyl-carrier protein]. (2E)-Octadecenoyl-[acp] + NADH + H+ <=> Octadecanoyl-[acyl-carrier protein] + NAD+ (R07765, EC 1.3.1.9). Catalysed by enoyl-[acyl-carrier protein] reductase I: Mmc1_3620; enoyl-[acyl-carrier protein] reductase II: Mmc1_3574.
  Long-chain fatty acid => Long-chain acyl-CoA. ATP + Long-chain fatty acid + CoA <=> AMP + Diphosphate + Long-chain acyl-CoA (R00390, EC 6.2.1.3). Catalysed by long-chain-fatty-acid---CoA ligase: Mmc1_3555.

The pathway described above: Fatty acid biosynthesis - Magnetococcus marinus
KEGG pathway mgm00061
Class: Metabolism > Lipid metabolism

Modules complete in this genome
  beta-Oxidation, acyl-CoA synthesis (M00086)
  Fatty acid biosynthesis, initiation (M00082)
  Fatty acid biosynthesis, elongation (M00083)
